Solute transport > primary active transport > ABC superfamily > ABC2 family > subfamily ABCA transporter
Lupinus albus, MapMan bin assignment (PLAZA 5.0)

Identifier: 24.1.3.2.1
Parent bin: Solute transport > primary active transport > ABC superfamily > ABC2 family

Genes assigned to this bin (5):
Lalb_Chr08g0235871, Lalb_Chr13g0303341, Lalb_Chr25g0287161, Lalb_Chr13g0303361, Lalb_Chr08g0235851
